# Acarbose and validamycin biosynthesis - Pseudodesulfovibrio profundus
KEGG pathway pprf00525
Organism: Pseudodesulfovibrio profundus (Prokaryotes > Bacteria > Thermodesulfobacteriota > Pseudodesulfovibrio)
Projected from a reference pathway through KEGG orthologs, so not all of it need apply to this organism.
Class: Metabolism > Biosynthesis of other secondary metabolites

## Reactions
- D-Glucose 1-phosphate => dTDP-glucose. dTTP + D-Glucose 1-phosphate <=> Diphosphate + dTDP-glucose (R02328, EC 2.7.7.24). Catalysed by glucose-1-phosphate thymidylyltransferase: rmlA (DPRO_0128).
- dTDP-glucose => dTDP-4-oxo-6-deoxy-D-glucose. dTDP-glucose <=> dTDP-4-oxo-6-deoxy-D-glucose + H2O (R06513, EC 4.2.1.46). Catalysed by dTDP-glucose 4,6-dehydratase: rffG (DPRO_0163).
